KBase model GCF_000769655.1: Folate biosynthesis
Organism: Thermococcus eurythermalis
9 reactions and 3 genes.
The model file names no subsystems; reactions are grouped by the subsystem or pathway that their identifiers have in BiGG, VMH, KEGG or MetaCyc, so a group may be only a fragment of its pathway.

reaction | equation | compartment | EC | gene rule | PMID
2-amino-4-hydroxy-6-hydroxymethyl-7,8-dihydropteridine-diphosphate:4-aminobenzoate 2-amino-4-hydroxydihydropteridine-6-methenyltransferase | ABEE + 2-Amino-4-hydroxy-6-hydroxymethyl-7-8-dihydropteridinediphosphate → PPi + H+ + Dihydropteroate | cytosol | 2.5.1.15 | folP | -
2-amino-4-hydroxy-6-hydroxymethyl-7,8-dihydropteridine:4-aminobenzoate 2-amino-4-hydroxydihydropteridine-6-methenyltransferase | ABEE + 6-hydroxymethyl dihydropterin ⇌ H2O + Dihydropteroate | cytosol | 2.5.1.15 | folP | -
7,8-dihydropteroate:L-glutamate ligase (ADP-forming) | ATP + L-Glutamate + Dihydropteroate → ADP + Phosphate + H+ + Dihydrofolate | cytosol | 6.3.2.12, 6.3.2.17 | - | -
GTP 8,9-hydrolase | H2O + GTP → Formamidopyrimidine nucleoside triphosphate | cytosol | 3.5.4.16 | TEU_RS10275 | -
formamidopyrimidine nucleoside triphosphate amidohydrolase | H2O + Formamidopyrimidine nucleoside triphosphate ⇌ Formate + H+ + 2,5-Diaminopyrimidine nucleoside triphosphate | cytosol | 3.5.4.16 | TEU_RS10275 | -
2,5-Diaminopyrimidine nucleoside triphosphate mutase | 2,5-Diaminopyrimidine nucleoside triphosphate ⇌ 2,5-Diamino-6-(5'-triphosphoryl-3',4'-trihydroxy-2'-oxopentyl)- amino-4-oxopyrimidine | cytosol | 3.5.4.16 | TEU_RS10275 | -
2-Amino-4-hydroxy-6-(erythro-1,2,3-trihydroxypropyl) dihydropteridine triphosphate hydrolase | 2,5-Diamino-6-(5'-triphosphoryl-3',4'-trihydroxy-2'-oxopentyl)- amino-4-oxopyrimidine → H2O + 7,8-Dihydroneopterin 3'-triphosphate | cytosol | 3.5.4.16 | TEU_RS10275 | -
2-Amino-4-hydroxy-6-(erythro-1,2,3-trihydroxypropyl) dihydropteridine triphosphate phosphohydrolase (alkaline optimum) | 3 H2O + 7,8-Dihydroneopterin 3'-triphosphate → 3 Phosphate + 3 H+ + Dihydroneopterin | cytosol | 3.1.3.1 | TEU_RS02505 | -
2-amino-4-hydroxy-6-(D-erythro-1,2,3-trihydroxypropyl)-7,8-dihydropteridine glycolaldehyde-lyase | Dihydroneopterin → Glycolaldehyde + 6-hydroxymethyl dihydropterin | cytosol | 4.1.2.25 | - | -